Organism: Myiagra hebetior. Proteins placed by automatic annotation (unreviewed entries).

Sub-pathway: dUMP from dCTP (dUTP route)
Step 2 of 2: dUTP diphosphatase (EC 3.6.1.23). Genes: Dut (MYIHEB_R12721, A0A7K9J0F3)
  dUTP + H2O = dUMP + diphosphate + H(+) [RHEA:10248]

Pathway: dUMP biosynthesis (pyrimidine metabolism) in Myiagra hebetior.
